Organism: Punica granatum
Source: MapMan bin assignment (PLAZA 5.0)

Component AN3/GIF (1):
PGR142G1355

Component BRD (3):
PGR031G3838, PGR083G1710, PGR142G3568

Component BCL7B (2):
PGR031G2414 PGR004G0123

Component GLTSCR (1):
PGR119G0624

MapMan bin: Chromatin organisation > nucleosome remodeling > SWI/SNF chromatin remodeling complexes > BAF-type modules
Identifier: 12.4.1.2
Parent bin: Chromatin organisation > nucleosome remodeling > SWI/SNF chromatin remodeling complexes
Child terms with annotated genes: Chromatin organisation > nucleosome remodeling > SWI/SNF chromatin remodeling complexes > BAF-type modules > component AN3/GIF (1); Chromatin organisation > nucleosome remodeling > SWI/SNF chromatin remodeling complexes > BAF-type modules > component BRD (3); Chromatin organisation > nucleosome remodeling > SWI/SNF chromatin remodeling complexes > BAF-type modules > component BCL7B (2); Chromatin organisation > nucleosome remodeling > SWI/SNF chromatin remodeling complexes > BAF-type modules > component GLTSCR (1)
